Organism: Homo sapiens

Predicted complexes listed under this subunit:
1. CYP4V2, [this subunit] [hu.MAP3]

Subunit: FBXO22